AGORA2 Lactobacillus johnsonii ERR2221205: Purine synthesis
Organism: Lactobacillus johnsonii ERR2221205
8 reactions and 1 gene.
Reactions are grouped by the subsystem they have in other AGORA2 strains.

reaction | equation | compartment | EC | gene rule | PMID
adenylsuccinate lyase | N6-(1,2-Dicarboxyethyl)-AMP <=> AMP + Fumarate | cytoplasm | 4.3.2.2 | ERR2221205.contigs.RAST.CDS.1228 | -
adenylosuccinate lyase | (S)-2-[5-Amino-1-(5-phospho-D-ribosyl)imidazole-4-carboxamido]succinate <=> 5-Amino-1-(5-Phospho-D-ribosyl)imidazole-4-carboxamide + Fumarate | cytoplasm | 4.3.2.2 | ERR2221205.contigs.RAST.CDS.1228 | -
Glutamine Phosphoribosyldiphosphate Amidotransferase | L-glutamine + H2O + 5-Phospho-alpha-D-ribose 1-diphosphate => L-glutamate + Diphosphate + 5-Phospho-beta-D-ribosylamine | cytoplasm | 2.4.2.14 | - | -
phosphoribosylglycinamide synthetase | ATP + Glycine + 5-Phospho-beta-D-ribosylamine => ADP + N1-(5-Phospho-D-ribosyl)glycinamide + H+ + phosphate | cytoplasm | 6.3.4.13 | - | -
phosphoribosylglycinamide formyltransferase, irreversible | 10-Formyltetrahydrofolate + N1-(5-Phospho-D-ribosyl)glycinamide => N2-Formyl-N1-(5-phospho-D-ribosyl)glycinamide + H+ + 5,6,7,8-Tetrahydrofolate | cytoplasm | 2.1.2.2 | - | -
Phosphoribosylformylglycinamidine Synthase | ATP + N2-Formyl-N1-(5-phospho-D-ribosyl)glycinamide + L-glutamine + H2O => ADP + 2-(Formamido)-N1-(5-phospho-D-ribosyl)acetamidine + L-glutamate + H+ + phosphate | cytoplasm | 6.3.5.3 | - | -
phosphoribosylaminoimidazole synthase | ATP + 2-(Formamido)-N1-(5-phospho-D-ribosyl)acetamidine => ADP + 5-amino-1-(5-phospho-D-ribosyl)imidazole + 2 H+ + phosphate | cytoplasm | 6.3.3.1 | - | -
GAR transformylase-T | ATP + Formate + N1-(5-Phospho-D-ribosyl)glycinamide => ADP + N2-Formyl-N1-(5-phospho-D-ribosyl)glycinamide + H+ + phosphate | cytoplasm | 2.1.2.- | - | -